Pathway: Sulfur metabolism - Marinagarivorans cellulosilyticus
KEGG pathway marq00920
Organism: Marinagarivorans cellulosilyticus (Prokaryotes > Bacteria > other Gammaproteobacteria > Marinagarivorans)
The steps and any description are KEGG's general ones. This genome's genes are matched to them by orthology.
Only part of this genome's gene assignments is listed here.
Class: Metabolism > Energy metabolism

Cysteine biosynthesis, serine => cysteine (module M00021, complete in this genome):
1. L-Serine => O-Acetyl-L-serine. L-Serine + Acetyl-CoA <=> O-Acetyl-L-serine + CoA (R00586, EC 2.3.1.30). Catalysed by serine O-acetyltransferase: MARGE09_P3105, MARGE09_P3947.
2. O-Acetyl-L-serine + Hydrogen sulfide => L-Cysteine. O-Acetyl-L-serine + Hydrogen sulfide <=> L-Cysteine + Acetate (R00897, EC 2.5.1.47). Catalysed by cysteine synthase: MARGE09_P2765.

Assimilatory sulfate reduction, sulfate => H2S (module M00176, partly present):
1. Sulfate <=> Adenylyl sulfate. ATP + Sulfate <=> Diphosphate + Adenylyl sulfate (R00529, EC 2.7.7.4). Catalysed by sulfate adenylyltransferase subunit 1: MARGE09_P2793; sulfate adenylyltransferase subunit 2: MARGE09_P2792.
2. Adenylyl sulfate => 3'-Phosphoadenylyl sulfate. Reaction R00509.
3. 3'-Phosphoadenylyl sulfate => Sulfite. Thioredoxin + 3'-Phosphoadenylyl sulfate <=> Thioredoxin disulfide + Sulfite + Adenosine 3',5'-bisphosphate (R02021, EC 1.8.4.8). Catalysed by phosphoadenosine phosphosulfate reductase: MARGE09_P3158.
4. Sulfite <=> Hydrogen sulfide. Hydrogen sulfide + 3 NADP+ + 3 H2O <=> Sulfite + 3 NADPH + 3 H+ (R00858, EC 1.8.1.2). Catalysed by sulfite reductase (NADPH) flavoprotein alpha-component: MARGE09_P2146; sulfite reductase (NADPH) hemoprotein beta-component: MARGE09_P0069, MARGE09_P3449.

Further reactions:
  3-(Methylthio)propanoyl-CoA => 3-(Methylthio)acryloyl-CoA. 3-(Methylthio)propanoyl-CoA + Acceptor <=> 3-(Methylthio)acryloyl-CoA + Reduced acceptor (R11130, EC 1.3.99.41). Catalysed by 3-(methylsulfanyl)propanoyl-CoA dehydrogenase: MARGE09_P2233, MARGE09_P3183.
  3'-Phosphoadenylyl sulfate => Adenylyl sulfate. 3'-Phosphoadenylyl sulfate + H2O <=> Adenylyl sulfate + Orthophosphate (R00508, EC 3.1.3.7). Catalysed by 3'(2'), 5'-bisphosphate nucleotidase: MARGE09_P3161.
  Thiosulfate => Sulfite. Thiosulfate + Cyanide ion <=> Sulfite + Thiocyanate (R01931, EC 2.8.1.1). Catalysed by thiosulfate sulfurtransferase: MARGE09_P3235.
  L-Homoserine => O-Succinyl-L-homoserine. Succinyl-CoA + L-Homoserine <=> CoA + O-Succinyl-L-homoserine (R01777, EC 2.3.1.46). Catalysed by homoserine O-acetyltransferase/O-succinyltransferase: MARGE09_P2578.

Modules complete in this genome:
  Cysteine biosynthesis, serine => cysteine (M00021)
